Pentose phosphate pathway in Denitratisoma oestradiolicum

Class: Carbohydrate degradation. Proteins placed by automatic annotation (unreviewed entries).

Sub-pathway: D-ribose 5-phosphate from D-ribulose 5-phosphate (non-oxidative stage)
Step 1 of 1: ribose-5-phosphate isomerase (EC 5.3.1.6). Genes: rpiA (DENOEST_3290, A0A6S6XWR9)
  aldehydo-D-ribose 5-phosphate = D-ribulose 5-phosphate [RHEA:14657]
